Pathway: Aminobenzoate degradation - Olivibacter sp. LS-1
KEGG pathway oli00627
Organism: Olivibacter sp. LS-1 (Prokaryotes > Bacteria > Bacteroidota > Olivibacter)
Genes are placed on KEGG's reference pathway by orthology. The organism may not use every step.
Class: Metabolism > Xenobiotics biodegradation and metabolism

Reactions:
  Benzoyl phosphate => Benzoate. Benzoyl phosphate + H2O <=> Benzoate + Orthophosphate (R01421, EC 3.6.1.7). Catalysed by acylphosphatase: FKG96_02645.
  Phenol => 4-Hydroxybenzoate. 4-Hydroxybenzoate <=> Phenol + CO2 (R01238, EC 4.1.1.61). Catalysed by flavin prenyltransferase: FKG96_23160.
